Organism: Medicago truncatula
Source: MapMan bin assignment (PLAZA 5.0)

Phosphate synthase (2):
Medtr3g462950 Medtr3g462970

Bifunctional kinase and diphosphorylase (1):
Medtr2g006350

Monophosphate phosphatase (1):
Medtr1g080470

MapMan bin: Coenzyme metabolism > thiamine pyrophosphate biosynthesis > hydroxymethylpyrimidine diphosphate biosynthesis
Identifier: 7.2.1
Parent bin: Coenzyme metabolism > thiamine pyrophosphate biosynthesis
Child terms with annotated genes: Coenzyme metabolism > thiamine pyrophosphate biosynthesis > hydroxymethylpyrimidine diphosphate biosynthesis > hydroxymethylpyrimidine phosphate synthase (ThiC) (2); Coenzyme metabolism > thiamine pyrophosphate biosynthesis > hydroxymethylpyrimidine diphosphate biosynthesis > bifunctional hydroxymethylpyrimidine kinase and thiamine-phosphate diphosphorylase (Th1) (1); Coenzyme metabolism > thiamine pyrophosphate biosynthesis > hydroxymethylpyrimidine diphosphate biosynthesis > thiamine monophosphate phosphatase (Th2) (1)
